Kaladp0515s0081 targets (part 1 of 2)
Kalanchoe laxiflora, PlantRegMap

Method: promoter scan with the factor's binding motif, no further support

Genes with the motif in their promoter (3127):
Kaladp0001s0005, Kaladp0001s0012, Kaladp0001s0014, Kaladp0001s0021, Kaladp0001s0023, Kaladp0001s0035, Kaladp0001s0052, Kaladp0001s0071, Kaladp0001s0086, Kaladp0001s0113, Kaladp0001s0116, Kaladp0001s0121, Kaladp0001s0124, Kaladp0001s0129, Kaladp0001s0137, Kaladp0001s0138, Kaladp0001s0142, Kaladp0001s0145, Kaladp0001s0159, Kaladp0001s0165, Kaladp0001s0166, Kaladp0001s0169, Kaladp0001s0170, Kaladp0001s0176, Kaladp0001s0180,
Kaladp0001s0182, Kaladp0001s0184, Kaladp0001s0186, Kaladp0001s0193, Kaladp0001s0194, Kaladp0001s0196, Kaladp0001s0210, Kaladp0001s0216, Kaladp0001s0217, Kaladp0001s0218, Kaladp0001s0231, Kaladp0001s0264, Kaladp0001s0265, Kaladp0001s0269, Kaladp0001s0273, Kaladp0001s0298, Kaladp0001s0303, Kaladp0002s0014, Kaladp0002s0024, Kaladp0002s0030, Kaladp0002s0045, Kaladp0002s0046, Kaladp0002s0054, Kaladp0002s0071, Kaladp0002s0072,
Kaladp0002s0096, Kaladp0002s0108, Kaladp0002s0109, Kaladp0003s0014, Kaladp0003s0021, Kaladp0003s0035, Kaladp0003s0043, Kaladp0003s0045, Kaladp0003s0046, Kaladp0003s0051, Kaladp0003s0060, Kaladp0003s0065, Kaladp0003s0083, Kaladp0003s0089, Kaladp0003s0120, Kaladp0003s0124, Kaladp0003s0131, Kaladp0003s0169, Kaladp0004s0015, Kaladp0004s0020, Kaladp0004s0021, Kaladp0005s0027, Kaladp0005s0042, Kaladp0005s0043, Kaladp0005s0059,
Kaladp0005s0072, Kaladp0006s0003, Kaladp0006s0009, Kaladp0006s0014, Kaladp0006s0025, Kaladp0006s0033, Kaladp0006s0034, Kaladp0006s0050, Kaladp0006s0054, Kaladp0006s0055, Kaladp0006s0060, Kaladp0006s0072, Kaladp0006s0090, Kaladp0006s0101, Kaladp0006s0107, Kaladp0006s0122, Kaladp0006s0127, Kaladp0007s0001, Kaladp0007s0017, Kaladp0007s0032, Kaladp0007s0034, Kaladp0007s0039, Kaladp0007s0047, Kaladp0007s0048, Kaladp0007s0051,
Kaladp0007s0059, Kaladp0007s0064, Kaladp0007s0066, Kaladp0007s0070, Kaladp0007s0081, Kaladp0008s0001, Kaladp0008s0004, Kaladp0008s0043, Kaladp0008s0066, Kaladp0008s0070, Kaladp0008s0118, Kaladp0008s0134, Kaladp0008s0152, Kaladp0008s0154, Kaladp0008s0160, Kaladp0008s0191, Kaladp0008s0196, Kaladp0008s0198, Kaladp0008s0199, Kaladp0008s0218, Kaladp0008s0223, Kaladp0008s0236, Kaladp0008s0255, Kaladp0008s0258, Kaladp0008s0274,
Kaladp0008s0290, Kaladp0008s0291, Kaladp0008s0295, Kaladp0008s0331, Kaladp0008s0335, Kaladp0008s0336, Kaladp0008s0339, Kaladp0008s0342, Kaladp0008s0349, Kaladp0008s0355, Kaladp0008s0387, Kaladp0008s0397, Kaladp0008s0407, Kaladp0008s0409, Kaladp0008s0411, Kaladp0008s0412, Kaladp0008s0417, Kaladp0008s0422, Kaladp0008s0424, Kaladp0008s0443, Kaladp0008s0466, Kaladp0008s0473, Kaladp0008s0476, Kaladp0008s0478, Kaladp0008s0495,
Kaladp0008s0509, Kaladp0008s0539, Kaladp0008s0540, Kaladp0008s0550, Kaladp0008s0551, Kaladp0008s0553, Kaladp0008s0570, Kaladp0008s0571, Kaladp0008s0587, Kaladp0008s0606, Kaladp0008s0631, Kaladp0008s0636, Kaladp0008s0638, Kaladp0008s0658, Kaladp0008s0663, Kaladp0008s0668, Kaladp0008s0677, Kaladp0008s0684, Kaladp0008s0692, Kaladp0008s0693, Kaladp0008s0695, Kaladp0008s0701, Kaladp0008s0705, Kaladp0008s0706, Kaladp0008s0723,
Kaladp0008s0734, Kaladp0008s0735, Kaladp0008s0737, Kaladp0008s0749, Kaladp0008s0754, Kaladp0008s0758, Kaladp0008s0763, Kaladp0008s0772, Kaladp0008s0785, Kaladp0008s0797, Kaladp0008s0801, Kaladp0008s0804, Kaladp0008s0810, Kaladp0008s0813, Kaladp0008s0814, Kaladp0008s0828, Kaladp0008s0837, Kaladp0008s0847, Kaladp0008s0848, Kaladp0008s0849, Kaladp0008s0851, Kaladp0008s0854, Kaladp0008s0865, Kaladp0008s0882, Kaladp0008s0901,
Kaladp0008s0902, Kaladp0008s0908, Kaladp0008s0912, Kaladp0009s0014, Kaladp0009s0025, Kaladp0009s0039, Kaladp0009s0043, Kaladp0009s0047, Kaladp0009s0068, Kaladp0009s0069, Kaladp0009s0071, Kaladp0009s0075, Kaladp0010s0002, Kaladp0010s0016, Kaladp0010s0021, Kaladp0010s0024, Kaladp0010s0026, Kaladp0010s0041, Kaladp0010s0046, Kaladp0010s0055, Kaladp0010s0057, Kaladp0010s0058, Kaladp0010s0071, Kaladp0010s0082, Kaladp0010s0085,
Kaladp0010s0092, Kaladp0010s0093, Kaladp0010s0121, Kaladp0010s0161, Kaladp0010s0166, Kaladp0010s0167, Kaladp0010s0169, Kaladp0010s0171, Kaladp0010s0173, Kaladp0010s0183, Kaladp0010s0192, Kaladp0010s0196, Kaladp0010s0203, Kaladp0010s0206, Kaladp0011s0001, Kaladp0011s0004, Kaladp0011s0021, Kaladp0011s0030, Kaladp0011s0032, Kaladp0011s0054, Kaladp0011s0057, Kaladp0011s0062, Kaladp0011s0063, Kaladp0011s0066, Kaladp0011s0067,
Kaladp0011s0068, Kaladp0011s0069, Kaladp0011s0118, Kaladp0011s0121, Kaladp0011s0126, Kaladp0011s0128, Kaladp0011s0142, Kaladp0011s0157, Kaladp0011s0163, Kaladp0011s0164, Kaladp0011s0165, Kaladp0011s0169, Kaladp0011s0170, Kaladp0011s0178, Kaladp0011s0186, Kaladp0011s0187, Kaladp0011s0189, Kaladp0011s0212, Kaladp0011s0236, Kaladp0011s0245, Kaladp0011s0253, Kaladp0011s0255, Kaladp0011s0263, Kaladp0011s0267, Kaladp0011s0272,
Kaladp0011s0301, Kaladp0011s0303, Kaladp0011s0342, Kaladp0011s0346, Kaladp0011s0349, Kaladp0011s0353, Kaladp0011s0364, Kaladp0011s0366, Kaladp0011s0369, Kaladp0011s0376, Kaladp0011s0384, Kaladp0011s0386, Kaladp0011s0392, Kaladp0011s0394, Kaladp0011s0415, Kaladp0011s0424, Kaladp0011s0433, Kaladp0011s0435, Kaladp0011s0437, Kaladp0011s0442, Kaladp0011s0445, Kaladp0011s0457, Kaladp0011s0487, Kaladp0011s0501, Kaladp0011s0521,
Kaladp0011s0530, Kaladp0011s0572, Kaladp0011s0579, Kaladp0011s0584, Kaladp0011s0588, Kaladp0011s0593, Kaladp0011s0642, Kaladp0011s0644, Kaladp0011s0645, Kaladp0011s0648, Kaladp0011s0650, Kaladp0011s0651, Kaladp0011s0669, Kaladp0011s0692, Kaladp0011s0711, Kaladp0011s0720, Kaladp0011s0723, Kaladp0011s0725, Kaladp0011s0738, Kaladp0011s0750, Kaladp0011s0761, Kaladp0011s0772, Kaladp0011s0793, Kaladp0011s0795, Kaladp0011s0797,
Kaladp0011s0798, Kaladp0011s0810, Kaladp0011s0818, Kaladp0011s0834, Kaladp0011s0843, Kaladp0011s0852, Kaladp0011s0858, Kaladp0011s0861, Kaladp0011s0862, Kaladp0011s0868, Kaladp0011s0887, Kaladp0011s0913, Kaladp0011s0927, Kaladp0011s0943, Kaladp0011s0959, Kaladp0011s0962, Kaladp0011s0964, Kaladp0011s0987, Kaladp0011s0992, Kaladp0011s1004, Kaladp0011s1009, Kaladp0011s1014, Kaladp0011s1031, Kaladp0011s1034, Kaladp0011s1036,
Kaladp0011s1040, Kaladp0011s1050, Kaladp0011s1064, Kaladp0011s1071, Kaladp0011s1074, Kaladp0011s1082, Kaladp0011s1089, Kaladp0011s1113, Kaladp0011s1145, Kaladp0011s1146, Kaladp0011s1153, Kaladp0011s1154, Kaladp0011s1167, Kaladp0011s1181, Kaladp0011s1182, Kaladp0011s1190, Kaladp0011s1191, Kaladp0011s1194, Kaladp0011s1195, Kaladp0011s1204, Kaladp0011s1216, Kaladp0011s1227, Kaladp0011s1239, Kaladp0011s1299, Kaladp0011s1309,
Kaladp0011s1318, Kaladp0011s1339, Kaladp0011s1354, Kaladp0011s1361, Kaladp0011s1371, Kaladp0012s0015, Kaladp0012s0017, Kaladp0012s0022, Kaladp0012s0039, Kaladp0012s0040, Kaladp0012s0042, Kaladp0012s0054, Kaladp0012s0062, Kaladp0012s0063, Kaladp0012s0064, Kaladp0012s0067, Kaladp0012s0081, Kaladp0012s0082, Kaladp0012s0094, Kaladp0012s0111, Kaladp0012s0120, Kaladp0013s0021, Kaladp0014s0005, Kaladp0014s0006, Kaladp0014s0021,
Kaladp0014s0031, Kaladp0014s0034, Kaladp0014s0038, Kaladp0015s0029, Kaladp0015s0030, Kaladp0015s0031, Kaladp0015s0037, Kaladp0015s0044, Kaladp0015s0049, Kaladp0015s0064, Kaladp0015s0072, Kaladp0015s0088, Kaladp0015s0094, Kaladp0015s0105, Kaladp0015s0115, Kaladp0015s0116, Kaladp0015s0120, Kaladp0015s0144, Kaladp0015s0148, Kaladp0015s0149, Kaladp0015s0150, Kaladp0015s0161, Kaladp0015s0164, Kaladp0015s0186, Kaladp0015s0193,
Kaladp0015s0196, Kaladp0015s0198, Kaladp0015s0208, Kaladp0015s0214, Kaladp0016s0014, Kaladp0016s0021, Kaladp0016s0028, Kaladp0016s0035, Kaladp0016s0049, Kaladp0016s0066, Kaladp0016s0112, Kaladp0016s0114, Kaladp0016s0121, Kaladp0016s0124, Kaladp0016s0131, Kaladp0016s0132, Kaladp0016s0133, Kaladp0016s0141, Kaladp0016s0144, Kaladp0016s0151, Kaladp0016s0155, Kaladp0016s0160, Kaladp0016s0169, Kaladp0016s0174, Kaladp0016s0175,
Kaladp0016s0176, Kaladp0016s0186, Kaladp0016s0190, Kaladp0016s0191, Kaladp0016s0192, Kaladp0016s0194, Kaladp0016s0199, Kaladp0016s0205, Kaladp0016s0214, Kaladp0016s0218, Kaladp0016s0224, Kaladp0016s0225, Kaladp0016s0234, Kaladp0016s0241, Kaladp0016s0297, Kaladp0016s0307, Kaladp0016s0321, Kaladp0016s0323, Kaladp0016s0330, Kaladp0016s0333, Kaladp0016s0346, Kaladp0016s0361, Kaladp0016s0362, Kaladp0016s0375, Kaladp0016s0377,
Kaladp0016s0385, Kaladp0016s0386, Kaladp0016s0394, Kaladp0017s0017, Kaladp0017s0018, Kaladp0018s0003, Kaladp0018s0020, Kaladp0018s0023, Kaladp0018s0024, Kaladp0018s0034, Kaladp0018s0035, Kaladp0018s0043, Kaladp0018s0048, Kaladp0018s0080, Kaladp0018s0091, Kaladp0018s0104, Kaladp0018s0105, Kaladp0018s0107, Kaladp0018s0108, Kaladp0018s0118, Kaladp0018s0119, Kaladp0018s0123, Kaladp0018s0126, Kaladp0018s0130, Kaladp0018s0141,
Kaladp0018s0153, Kaladp0018s0154, Kaladp0018s0158, Kaladp0018s0159, Kaladp0018s0164, Kaladp0018s0170, Kaladp0018s0177, Kaladp0018s0184, Kaladp0018s0191, Kaladp0018s0200, Kaladp0018s0202, Kaladp0018s0207, Kaladp0018s0226, Kaladp0018s0228, Kaladp0018s0242, Kaladp0018s0245, Kaladp0018s0250, Kaladp0018s0259, Kaladp0018s0260, Kaladp0018s0267, Kaladp0018s0280, Kaladp0018s0286, Kaladp0018s0309, Kaladp0019s0005, Kaladp0019s0069,
Kaladp0019s0076, Kaladp0019s0078, Kaladp0019s0086, Kaladp0019s0090, Kaladp0019s0096, Kaladp0019s0122, Kaladp0019s0132, Kaladp0019s0140, Kaladp0020s0007, Kaladp0020s0009, Kaladp0020s0015, Kaladp0020s0017, Kaladp0020s0025, Kaladp0020s0063, Kaladp0020s0067, Kaladp0020s0078, Kaladp0020s0086, Kaladp0020s0114, Kaladp0020s0115, Kaladp0020s0143, Kaladp0020s0166, Kaladp0020s0183, Kaladp0020s0186, Kaladp0020s0192, Kaladp0020s0194,
Kaladp0020s0195, Kaladp0020s0205, Kaladp0020s0218, Kaladp0020s0219, Kaladp0020s0228, Kaladp0021s0038, Kaladp0021s0048, Kaladp0021s0065, Kaladp0021s0086, Kaladp0021s0091, Kaladp0021s0096, Kaladp0021s0099, Kaladp0021s0106, Kaladp0021s0112, Kaladp0022s0021, Kaladp0022s0022, Kaladp0022s0050, Kaladp0022s0074, Kaladp0022s0078, Kaladp0022s0092, Kaladp0022s0102, Kaladp0022s0103, Kaladp0022s0105, Kaladp0022s0131, Kaladp0022s0132,
Kaladp0022s0151, Kaladp0022s0163, Kaladp0022s0164, Kaladp0022s0170, Kaladp0022s0193, Kaladp0022s0217, Kaladp0022s0222, Kaladp0022s0230, Kaladp0023s0002, Kaladp0023s0035, Kaladp0023s0060, Kaladp0023s0066, Kaladp0023s0073, Kaladp0023s0082, Kaladp0023s0099, Kaladp0023s0100, Kaladp0023s0104, Kaladp0024s0002, Kaladp0024s0012, Kaladp0024s0013, Kaladp0024s0018, Kaladp0024s0024, Kaladp0024s0025, Kaladp0024s0057, Kaladp0024s0060,
Kaladp0024s0066, Kaladp0024s0073, Kaladp0024s0077, Kaladp0024s0085, Kaladp0024s0097, Kaladp0024s0102, Kaladp0024s0114, Kaladp0024s0118, Kaladp0024s0139, Kaladp0024s0153, Kaladp0024s0175, Kaladp0024s0182, Kaladp0024s0189, Kaladp0024s0191, Kaladp0024s0193, Kaladp0024s0200, Kaladp0024s0205, Kaladp0024s0210, Kaladp0024s0211, Kaladp0024s0223, Kaladp0024s0229, Kaladp0024s0251, Kaladp0024s0252, Kaladp0024s0273, Kaladp0024s0276,
Kaladp0024s0281, Kaladp0024s0282, Kaladp0024s0288, Kaladp0024s0290, Kaladp0024s0305, Kaladp0024s0307, Kaladp0024s0324, Kaladp0024s0334, Kaladp0024s0337, Kaladp0024s0341, Kaladp0024s0356, Kaladp0024s0364, Kaladp0024s0366, Kaladp0024s0371, Kaladp0024s0398, Kaladp0024s0409, Kaladp0024s0421, Kaladp0024s0442, Kaladp0024s0445, Kaladp0024s0446, Kaladp0024s0452, Kaladp0024s0471, Kaladp0024s0488, Kaladp0024s0502, Kaladp0024s0504,
Kaladp0024s0505, Kaladp0024s0506, Kaladp0024s0509, Kaladp0024s0510, Kaladp0024s0515, Kaladp0024s0522, Kaladp0024s0526, Kaladp0024s0534, Kaladp0024s0536, Kaladp0024s0555, Kaladp0024s0584, Kaladp0024s0585, Kaladp0024s0615, Kaladp0024s0626, Kaladp0024s0636, Kaladp0024s0648, Kaladp0024s0655, Kaladp0024s0675, Kaladp0024s0677, Kaladp0024s0693, Kaladp0024s0708, Kaladp0024s0709, Kaladp0024s0710, Kaladp0024s0711, Kaladp0024s0715,
Kaladp0024s0718, Kaladp0024s0720, Kaladp0024s0729, Kaladp0024s0744, Kaladp0024s0747, Kaladp0024s0754, Kaladp0024s0770, Kaladp0024s0776, Kaladp0024s0779, Kaladp0024s0784, Kaladp0024s0785, Kaladp0024s0813, Kaladp0024s0826, Kaladp0024s0828, Kaladp0024s0829, Kaladp0024s0841, Kaladp0024s0860, Kaladp0024s0861, Kaladp0024s0873, Kaladp0024s0878, Kaladp0024s0881, Kaladp0024s0895, Kaladp0024s0914, Kaladp0024s0917, Kaladp0024s0928,
Kaladp0024s0930, Kaladp0024s0932, Kaladp0024s0943, Kaladp0024s0944, Kaladp0024s0945, Kaladp0024s0990, Kaladp0024s0997, Kaladp0024s0999, Kaladp0025s0023, Kaladp0025s0037, Kaladp0025s0045, Kaladp0026s0008, Kaladp0026s0015, Kaladp0026s0023, Kaladp0026s0039, Kaladp0026s0063, Kaladp0026s0068, Kaladp0026s0077, Kaladp0026s0099, Kaladp0026s0130, Kaladp0026s0133, Kaladp0026s0162, Kaladp0026s0163, Kaladp0027s0001, Kaladp0027s0017,
Kaladp0027s0033, Kaladp0027s0036, Kaladp0027s0037, Kaladp0027s0038, Kaladp0027s0039, Kaladp0027s0042, Kaladp0027s0047, Kaladp0027s0063, Kaladp0027s0066, Kaladp0028s0009, Kaladp0028s0025, Kaladp0028s0045, Kaladp0028s0050, Kaladp0028s0055, Kaladp0028s0067, Kaladp0028s0068, Kaladp0028s0072, Kaladp0028s0086, Kaladp0028s0089, Kaladp0028s0095, Kaladp0028s0097, Kaladp0028s0100, Kaladp0028s0101, Kaladp0029s0014, Kaladp0029s0029,
Kaladp0029s0030, Kaladp0029s0031, Kaladp0029s0032, Kaladp0029s0047, Kaladp0029s0064, Kaladp0029s0066, Kaladp0029s0073, Kaladp0029s0083, Kaladp0029s0099, Kaladp0029s0103, Kaladp0029s0104, Kaladp0029s0112, Kaladp0029s0114, Kaladp0029s0116, Kaladp0029s0127, Kaladp0029s0130, Kaladp0029s0143, Kaladp0029s0147, Kaladp0029s0158, Kaladp0029s0161, Kaladp0030s0018, Kaladp0030s0027, Kaladp0030s0044, Kaladp0030s0049, Kaladp0030s0052,
Kaladp0030s0063, Kaladp0030s0072, Kaladp0030s0114, Kaladp0030s0121, Kaladp0030s0142, Kaladp0030s0151, Kaladp0030s0152, Kaladp0031s0002, Kaladp0031s0013, Kaladp0031s0023, Kaladp0031s0046, Kaladp0031s0067, Kaladp0031s0097, Kaladp0031s0102, Kaladp0031s0114, Kaladp0031s0122, Kaladp0031s0125, Kaladp0031s0132, Kaladp0031s0135, Kaladp0031s0136, Kaladp0031s0161, Kaladp0031s0171, Kaladp0032s0007, Kaladp0032s0030, Kaladp0032s0040,
Kaladp0032s0064, Kaladp0032s0067, Kaladp0032s0068, Kaladp0032s0071, Kaladp0032s0095, Kaladp0032s0120, Kaladp0032s0123, Kaladp0032s0143, Kaladp0032s0198, Kaladp0032s0199, Kaladp0032s0239, Kaladp0032s0246, Kaladp0032s0266, Kaladp0032s0268, Kaladp0032s0269, Kaladp0032s0274, Kaladp0032s0287, Kaladp0032s0294, Kaladp0032s0303, Kaladp0032s0313, Kaladp0032s0336, Kaladp0032s0372, Kaladp0032s0403, Kaladp0032s0422, Kaladp0033s0001,
Kaladp0033s0002, Kaladp0033s0007, Kaladp0033s0008, Kaladp0033s0029, Kaladp0033s0030, Kaladp0033s0032, Kaladp0033s0033, Kaladp0033s0047, Kaladp0033s0056, Kaladp0033s0066, Kaladp0033s0081, Kaladp0033s0106, Kaladp0033s0113, Kaladp0033s0117, Kaladp0033s0124, Kaladp0033s0143, Kaladp0033s0151, Kaladp0033s0157, Kaladp0033s0166, Kaladp0033s0186, Kaladp0033s0192, Kaladp0033s0239, Kaladp0033s0243, Kaladp0033s0267, Kaladp0033s0281,
Kaladp0033s0282, Kaladp0033s0289, Kaladp0033s0291, Kaladp0033s0310, Kaladp0033s0315, Kaladp0033s0333, Kaladp0033s0341, Kaladp0034s0019, Kaladp0034s0038, Kaladp0034s0041, Kaladp0034s0046, Kaladp0034s0054, Kaladp0034s0055, Kaladp0034s0059, Kaladp0034s0060, Kaladp0034s0066, Kaladp0034s0068, Kaladp0034s0072, Kaladp0034s0075, Kaladp0034s0096, Kaladp0034s0108, Kaladp0034s0112, Kaladp0034s0113, Kaladp0034s0118, Kaladp0034s0132,
Kaladp0034s0141, Kaladp0034s0145, Kaladp0034s0149, Kaladp0034s0173, Kaladp0034s0175, Kaladp0034s0183, Kaladp0034s0197, Kaladp0034s0213, Kaladp0034s0214, Kaladp0034s0226, Kaladp0034s0241, Kaladp0035s0006, Kaladp0035s0018, Kaladp0035s0031, Kaladp0035s0033, Kaladp0035s0047, Kaladp0035s0067, Kaladp0035s0068, Kaladp0035s0073, Kaladp0035s0087, Kaladp0035s0091, Kaladp0036s0014, Kaladp0036s0026, Kaladp0036s0031, Kaladp0036s0039,
Kaladp0036s0042, Kaladp0036s0049, Kaladp0036s0062, Kaladp0036s0063, Kaladp0036s0064, Kaladp0036s0096, Kaladp0036s0105, Kaladp0036s0130, Kaladp0036s0134, Kaladp0036s0139, Kaladp0036s0142, Kaladp0036s0159, Kaladp0036s0165, Kaladp0036s0167, Kaladp0036s0170, Kaladp0036s0204, Kaladp0036s0217, Kaladp0036s0243, Kaladp0036s0264, Kaladp0036s0268, Kaladp0036s0282, Kaladp0036s0284, Kaladp0036s0289, Kaladp0036s0291, Kaladp0036s0304,
Kaladp0036s0311, Kaladp0036s0314, Kaladp0036s0318, Kaladp0036s0319, Kaladp0037s0006, Kaladp0037s0018, Kaladp0037s0021, Kaladp0037s0042, Kaladp0037s0043, Kaladp0037s0047, Kaladp0037s0050, Kaladp0037s0051, Kaladp0037s0054, Kaladp0037s0058, Kaladp0037s0061, Kaladp0037s0071, Kaladp0037s0075, Kaladp0037s0084, Kaladp0037s0103, Kaladp0037s0120, Kaladp0037s0129, Kaladp0037s0131, Kaladp0037s0135, Kaladp0037s0146, Kaladp0037s0155,
Kaladp0037s0166, Kaladp0037s0167, Kaladp0037s0180, Kaladp0037s0183, Kaladp0037s0194, Kaladp0037s0196, Kaladp0037s0197, Kaladp0037s0198, Kaladp0037s0201, Kaladp0037s0205, Kaladp0037s0208, Kaladp0037s0229, Kaladp0037s0230, Kaladp0037s0234, Kaladp0037s0244, Kaladp0037s0262, Kaladp0037s0277, Kaladp0037s0290, Kaladp0037s0312, Kaladp0037s0323, Kaladp0037s0335, Kaladp0037s0337, Kaladp0037s0356, Kaladp0037s0357, Kaladp0037s0385,
Kaladp0037s0390, Kaladp0037s0410, Kaladp0037s0413, Kaladp0037s0423, Kaladp0037s0439, Kaladp0037s0449, Kaladp0037s0458, Kaladp0037s0464, Kaladp0037s0468, Kaladp0037s0469, Kaladp0037s0488, Kaladp0037s0490, Kaladp0037s0491, Kaladp0037s0504, Kaladp0038s0012, Kaladp0038s0020, Kaladp0038s0029, Kaladp0038s0037, Kaladp0038s0044, Kaladp0038s0048, Kaladp0038s0056, Kaladp0038s0061, Kaladp0038s0066, Kaladp0038s0081, Kaladp0038s0083,
Kaladp0038s0087, Kaladp0038s0088, Kaladp0038s0099, Kaladp0038s0109, Kaladp0038s0114, Kaladp0038s0127, Kaladp0038s0130, Kaladp0038s0138, Kaladp0038s0141, Kaladp0039s0007, Kaladp0039s0009, Kaladp0039s0034, Kaladp0039s0068, Kaladp0039s0100, Kaladp0039s0114, Kaladp0039s0125, Kaladp0039s0128, Kaladp0039s0132, Kaladp0039s0158, Kaladp0039s0164, Kaladp0039s0182, Kaladp0039s0184, Kaladp0039s0192, Kaladp0039s0195, Kaladp0039s0196,
Kaladp0039s0205, Kaladp0039s0219, Kaladp0039s0225, Kaladp0039s0241, Kaladp0039s0249, Kaladp0039s0257, Kaladp0039s0267, Kaladp0039s0283, Kaladp0039s0287, Kaladp0039s0297, Kaladp0039s0302, Kaladp0039s0316, Kaladp0039s0336, Kaladp0039s0354, Kaladp0039s0370, Kaladp0039s0371, Kaladp0039s0373, Kaladp0039s0383, Kaladp0039s0384, Kaladp0039s0385, Kaladp0039s0389, Kaladp0039s0401, Kaladp0039s0413, Kaladp0039s0416, Kaladp0039s0421,
Kaladp0039s0424, Kaladp0039s0459, Kaladp0039s0476, Kaladp0039s0482, Kaladp0039s0494, Kaladp0039s0508, Kaladp0039s0526, Kaladp0039s0543, Kaladp0039s0553, Kaladp0039s0554, Kaladp0039s0558, Kaladp0039s0581, Kaladp0039s0589, Kaladp0039s0592, Kaladp0039s0604, Kaladp0039s0613, Kaladp0039s0620, Kaladp0039s0633, Kaladp0039s0634, Kaladp0039s0662, Kaladp0039s0666, Kaladp0039s0669, Kaladp0039s0673, Kaladp0039s0676, Kaladp0039s0686,
Kaladp0039s0690, Kaladp0039s0702, Kaladp0039s0704, Kaladp0039s0705, Kaladp0039s0711, Kaladp0039s0713, Kaladp0039s0730, Kaladp0039s0731, Kaladp0039s0733, Kaladp0039s0779, Kaladp0040s0008, Kaladp0040s0024, Kaladp0040s0029, Kaladp0040s0084, Kaladp0040s0096, Kaladp0040s0114, Kaladp0040s0119, Kaladp0040s0129, Kaladp0040s0138, Kaladp0040s0139, Kaladp0040s0147, Kaladp0040s0151, Kaladp0040s0158, Kaladp0040s0176, Kaladp0040s0185,
Kaladp0040s0204, Kaladp0040s0222, Kaladp0040s0237, Kaladp0040s0238, Kaladp0040s0239, Kaladp0040s0248, Kaladp0040s0253, Kaladp0040s0257, Kaladp0040s0260, Kaladp0040s0261, Kaladp0040s0288, Kaladp0040s0290, Kaladp0040s0292, Kaladp0040s0315, Kaladp0040s0325, Kaladp0040s0329, Kaladp0040s0335, Kaladp0040s0337, Kaladp0040s0345, Kaladp0040s0362, Kaladp0040s0365, Kaladp0040s0378, Kaladp0040s0400, Kaladp0040s0403, Kaladp0040s0418,
Kaladp0040s0426, Kaladp0040s0433, Kaladp0040s0442, Kaladp0040s0483, Kaladp0040s0497, Kaladp0040s0498, Kaladp0040s0504, Kaladp0040s0517, Kaladp0040s0532, Kaladp0040s0545, Kaladp0040s0552, Kaladp0040s0553, Kaladp0040s0560, Kaladp0040s0566, Kaladp0040s0571, Kaladp0040s0580, Kaladp0040s0583, Kaladp0040s0586, Kaladp0040s0591, Kaladp0040s0597, Kaladp0040s0606, Kaladp0040s0607, Kaladp0040s0614, Kaladp0040s0620, Kaladp0040s0623,
Kaladp0040s0630, Kaladp0040s0637, Kaladp0040s0669, Kaladp0040s0682, Kaladp0040s0685, Kaladp0040s0692, Kaladp0040s0710, Kaladp0040s0714, Kaladp0040s0721, Kaladp0040s0728, Kaladp0040s0732, Kaladp0040s0751, Kaladp0041s0013, Kaladp0041s0016, Kaladp0041s0026, Kaladp0041s0033, Kaladp0041s0063, Kaladp0042s0002, Kaladp0042s0010, Kaladp0042s0011, Kaladp0042s0039, Kaladp0042s0047, Kaladp0042s0053, Kaladp0042s0056, Kaladp0042s0067,
Kaladp0042s0078, Kaladp0042s0096, Kaladp0042s0111, Kaladp0042s0123, Kaladp0042s0143, Kaladp0042s0148, Kaladp0042s0156, Kaladp0042s0181, Kaladp0042s0198, Kaladp0042s0228, Kaladp0042s0229, Kaladp0042s0233, Kaladp0042s0234, Kaladp0042s0257, Kaladp0042s0262, Kaladp0042s0265, Kaladp0042s0269, Kaladp0042s0284, Kaladp0042s0288, Kaladp0042s0304, Kaladp0042s0314, Kaladp0042s0326, Kaladp0042s0341, Kaladp0042s0349, Kaladp0042s0354,
Kaladp0042s0356, Kaladp0042s0357, Kaladp0042s0391, Kaladp0043s0002, Kaladp0043s0008, Kaladp0043s0019, Kaladp0043s0029, Kaladp0043s0033, Kaladp0043s0038, Kaladp0043s0055, Kaladp0043s0066, Kaladp0043s0068, Kaladp0043s0070, Kaladp0043s0072, Kaladp0043s0098, Kaladp0043s0109, Kaladp0043s0115, Kaladp0043s0143, Kaladp0043s0147, Kaladp0043s0151, Kaladp0043s0163, Kaladp0043s0178, Kaladp0043s0189, Kaladp0043s0192, Kaladp0043s0204,
Kaladp0043s0206, Kaladp0043s0207, Kaladp0043s0210, Kaladp0043s0218, Kaladp0043s0248, Kaladp0043s0255, Kaladp0043s0261, Kaladp0043s0264, Kaladp0043s0273, Kaladp0043s0275, Kaladp0043s0302, Kaladp0043s0309, Kaladp0044s0010, Kaladp0044s0011, Kaladp0044s0012, Kaladp0044s0014, Kaladp0044s0029, Kaladp0044s0030, Kaladp0044s0065, Kaladp0044s0075, Kaladp0045s0001, Kaladp0045s0008, Kaladp0045s0009, Kaladp0045s0016, Kaladp0045s0019,
Kaladp0045s0025, Kaladp0045s0033, Kaladp0045s0036, Kaladp0045s0041, Kaladp0045s0043, Kaladp0045s0048, Kaladp0045s0062, Kaladp0045s0063, Kaladp0045s0064, Kaladp0045s0068, Kaladp0045s0088, Kaladp0045s0089, Kaladp0045s0092, Kaladp0045s0105, Kaladp0045s0106, Kaladp0045s0107, Kaladp0045s0111, Kaladp0045s0112, Kaladp0045s0121, Kaladp0045s0129, Kaladp0045s0134, Kaladp0045s0139, Kaladp0045s0143, Kaladp0045s0167, Kaladp0045s0198,
Kaladp0045s0199, Kaladp0045s0206, Kaladp0045s0217, Kaladp0045s0242, Kaladp0045s0248, Kaladp0045s0265, Kaladp0045s0271, Kaladp0045s0273, Kaladp0045s0286, Kaladp0045s0298, Kaladp0045s0312, Kaladp0045s0318, Kaladp0045s0350, Kaladp0045s0379, Kaladp0045s0402, Kaladp0045s0420, Kaladp0045s0438, Kaladp0045s0451, Kaladp0045s0453, Kaladp0045s0464, Kaladp0045s0471, Kaladp0045s0479, Kaladp0045s0528, Kaladp0045s0538, Kaladp0046s0019,
Kaladp0046s0021, Kaladp0046s0049, Kaladp0046s0055, Kaladp0046s0090, Kaladp0046s0093, Kaladp0046s0101, Kaladp0046s0108, Kaladp0046s0112, Kaladp0046s0115, Kaladp0046s0142, Kaladp0046s0143, Kaladp0046s0162, Kaladp0046s0164, Kaladp0046s0180, Kaladp0046s0198, Kaladp0046s0246, Kaladp0046s0259, Kaladp0046s0285, Kaladp0046s0317, Kaladp0046s0321, Kaladp0046s0327, Kaladp0046s0341, Kaladp0047s0002, Kaladp0047s0003, Kaladp0047s0013,
Kaladp0047s0018, Kaladp0047s0019, Kaladp0047s0020, Kaladp0047s0023, Kaladp0047s0034, Kaladp0047s0040, Kaladp0047s0043, Kaladp0047s0045, Kaladp0047s0057, Kaladp0047s0059, Kaladp0047s0060, Kaladp0047s0069, Kaladp0047s0071, Kaladp0047s0085, Kaladp0047s0091, Kaladp0047s0099, Kaladp0047s0100, Kaladp0047s0101, Kaladp0047s0104, Kaladp0047s0127, Kaladp0047s0138, Kaladp0047s0140, Kaladp0047s0142, Kaladp0047s0148, Kaladp0047s0161,
Kaladp0047s0163, Kaladp0047s0164, Kaladp0047s0178, Kaladp0047s0185, Kaladp0047s0207, Kaladp0047s0211, Kaladp0047s0213, Kaladp0047s0230, Kaladp0047s0234, Kaladp0047s0235, Kaladp0047s0246, Kaladp0047s0275, Kaladp0047s0276, Kaladp0048s0027, Kaladp0048s0036, Kaladp0048s0041, Kaladp0048s0045, Kaladp0048s0048, Kaladp0048s0056, Kaladp0048s0061, Kaladp0048s0062, Kaladp0048s0063, Kaladp0048s0069, Kaladp0048s0079, Kaladp0048s0087,
Kaladp0048s0088, Kaladp0048s0093, Kaladp0048s0097, Kaladp0048s0108, Kaladp0048s0126, Kaladp0048s0130, Kaladp0048s0144, Kaladp0048s0153, Kaladp0048s0178, Kaladp0048s0214, Kaladp0048s0230, Kaladp0048s0237, Kaladp0048s0244, Kaladp0048s0255, Kaladp0048s0282, Kaladp0048s0283, Kaladp0048s0288, Kaladp0048s0326, Kaladp0048s0355, Kaladp0048s0358, Kaladp0048s0363, Kaladp0048s0367, Kaladp0048s0389, Kaladp0048s0399, Kaladp0048s0421,
Kaladp0048s0423, Kaladp0048s0426, Kaladp0048s0430, Kaladp0048s0432, Kaladp0048s0449, Kaladp0048s0450, Kaladp0048s0453, Kaladp0048s0464, Kaladp0048s0484, Kaladp0048s0486, Kaladp0048s0490, Kaladp0048s0497, Kaladp0048s0500, Kaladp0048s0515, Kaladp0048s0521, Kaladp0048s0528, Kaladp0048s0533, Kaladp0048s0538, Kaladp0048s0550, Kaladp0048s0560, Kaladp0048s0590, Kaladp0048s0594, Kaladp0048s0653, Kaladp0048s0654, Kaladp0048s0657,
Kaladp0048s0660, Kaladp0048s0661, Kaladp0048s0666, Kaladp0048s0675, Kaladp0048s0690, Kaladp0048s0720, Kaladp0048s0755, Kaladp0048s0757, Kaladp0048s0764, Kaladp0048s0792, Kaladp0048s0793, Kaladp0048s0822, Kaladp0048s0864, Kaladp0048s0896, Kaladp0048s0908, Kaladp0048s0936, Kaladp0048s0937, Kaladp0048s0954, Kaladp0048s0959, Kaladp0048s0974, Kaladp0048s0975, Kaladp0048s0982, Kaladp0049s0008, Kaladp0049s0021, Kaladp0049s0030,
Kaladp0049s0031, Kaladp0049s0034, Kaladp0049s0037, Kaladp0049s0055, Kaladp0049s0065, Kaladp0050s0004, Kaladp0050s0013, Kaladp0050s0015, Kaladp0050s0019, Kaladp0050s0022, Kaladp0050s0034, Kaladp0050s0044, Kaladp0050s0050, Kaladp0050s0051, Kaladp0050s0054, Kaladp0050s0055, Kaladp0050s0058, Kaladp0050s0060, Kaladp0050s0070, Kaladp0050s0080, Kaladp0050s0099, Kaladp0050s0111, Kaladp0050s0115, Kaladp0050s0121, Kaladp0050s0122,
Kaladp0050s0125, Kaladp0050s0139, Kaladp0050s0150, Kaladp0050s0157, Kaladp0050s0159, Kaladp0050s0185, Kaladp0050s0197, Kaladp0050s0198, Kaladp0050s0205, Kaladp0050s0211, Kaladp0050s0225, Kaladp0050s0230, Kaladp0050s0232, Kaladp0050s0238, Kaladp0050s0244, Kaladp0050s0250, Kaladp0050s0285, Kaladp0050s0301, Kaladp0050s0306, Kaladp0050s0307, Kaladp0050s0308, Kaladp0050s0315, Kaladp0050s0319, Kaladp0050s0334, Kaladp0050s0342,
Kaladp0050s0346, Kaladp0050s0348, Kaladp0050s0349, Kaladp0051s0002, Kaladp0051s0005, Kaladp0051s0026, Kaladp0051s0041, Kaladp0051s0049, Kaladp0051s0058, Kaladp0051s0060, Kaladp0051s0063, Kaladp0051s0077, Kaladp0051s0079, Kaladp0051s0091, Kaladp0051s0099, Kaladp0052s0003, Kaladp0052s0004, Kaladp0052s0006, Kaladp0052s0009, Kaladp0052s0020, Kaladp0052s0021, Kaladp0052s0024, Kaladp0052s0029, Kaladp0053s0057, Kaladp0053s0062,
Kaladp0053s0065, Kaladp0053s0089, Kaladp0053s0106, Kaladp0053s0109, Kaladp0053s0118, Kaladp0053s0127, Kaladp0053s0153, Kaladp0053s0166, Kaladp0053s0173, Kaladp0053s0175, Kaladp0053s0176, Kaladp0053s0178, Kaladp0053s0181, Kaladp0053s0184, Kaladp0053s0208, Kaladp0053s0228, Kaladp0053s0239, Kaladp0053s0248, Kaladp0053s0249, Kaladp0053s0251, Kaladp0053s0252, Kaladp0053s0258, Kaladp0053s0263, Kaladp0053s0265, Kaladp0053s0281,
Kaladp0053s0307, Kaladp0053s0309, Kaladp0053s0311, Kaladp0053s0348, Kaladp0053s0380, Kaladp0053s0385, Kaladp0053s0389, Kaladp0053s0400, Kaladp0053s0412, Kaladp0053s0417, Kaladp0053s0422, Kaladp0053s0425, Kaladp0053s0426, Kaladp0053s0453, Kaladp0053s0465, Kaladp0053s0466, Kaladp0053s0479, Kaladp0053s0487, Kaladp0053s0492, Kaladp0053s0515, Kaladp0053s0516, Kaladp0053s0517, Kaladp0053s0518, Kaladp0053s0536, Kaladp0053s0555
